EMBL GEMs Bacillus azotoformans LMG 9581: Alanine and Aspartate Metabolism
Organism: Bacillus azotoformans LMG 9581
7 reactions and 9 genes.
The model file names no subsystems; reactions are grouped by the subsystem or pathway that their identifiers have in BiGG, VMH, KEGG or MetaCyc, so a group may be only a fragment of its pathway.

1. Alanine racemase (ALAR), EC 5.1.1.1
   L-Alanine ⇌ D-Alanine  (cytosol)
   Genes: WP_003333495.1

2. L-alanine transaminase (ALATA_L), EC 2.6.1.2
   2-Oxoglutarate + L-Alanine ⇌ L-Glutamate + Pyruvate  (cytosol)
   Genes: P9E47_RS10285

3. Aspartate transaminase (ASPTA), EC 2.6.1.1
   2-Oxoglutarate + L-Aspartate ⇌ L-Glutamate + Oxaloacetate  (cytosol)
   Genes: P9E47_RS07200 or WP_003331114.1 or WP_003333178.1

4. L-asparaginase (ASNN), EC 3.5.1.38
   L-Asparagine + H2O → L-Aspartate + Ammonium  (cytosol)
   Genes: P9E47_RS05040

5. Asparagine synthase (glutamine-hydrolysing) (ASNS1), EC 6.3.5.4
   L-Aspartate + ATP + L-Glutamine + H2O → AMP + L-Asparagine + L-Glutamate + H+ + Diphosphate  (cytosol)
   Genes: WP_003330060.1

6. L-aspartate oxidase (ASPO1), EC 1.4.3.2
   L-Aspartate + H2O + O2 → Hydrogen peroxide + Ammonium + Oxaloacetate  (cytosol)
   Genes: WP_003331789.1

7. L-aspartase (ASPT), EC 4.3.1.1
   L-Aspartate → Fumarate + Ammonium  (cytosol)
   Genes: aspA

Genes: WP_003333495.1, P9E47_RS10285, P9E47_RS05040, WP_003330060.1, WP_003331789.1, aspA, P9E47_RS07200, WP_003331114.1, WP_003333178.1